A KEGG organism pathway
Organism: Branchiostoma belcheri (Belcher's lancelet) (Eukaryotes > Animals > other Chordates > Cephalochordates)
The steps and any description are KEGG's general ones. This genome's genes are matched to them by orthology.

Reaction sequence 1 (genes listed for only part of it)
Step 1: Palmitoyl-CoA => 3-Dehydrosphinganine. Palmitoyl-CoA + L-Serine <=> 3-Dehydrosphinganine + CoA + CO2 (R01281, EC 2.3.1.50). Catalysed by serine palmitoyltransferase: 109479157.
Step 2: 3-Dehydrosphinganine => Sphinganine. Sphinganine + NADP+ <=> 3-Dehydrosphinganine + NADPH + H+ (R02978, EC 1.1.1.102). Catalysed by 3-dehydrosphinganine reductase: 109473771.
Step 3: Sphinganine => Dihydroceramide. Acyl-CoA + Sphinganine <=> CoA + Dihydroceramide (R06517, EC 2.3.1.291, 2.3.1.299). Catalysed by sphingoid base N-stearoyltransferase: 109468792; sphingoid base N-palmitoyltransferase: 109478803.
Step 4: Dihydroceramide => N-Acylsphingosine. Reaction R06519. No gene is listed for this step.
Step 5: N-Acylsphingosine => Sphingosine. N-Acylsphingosine + H2O <=> Fatty acid + Sphingosine (R01494, EC 3.5.1.23). Catalysed by alkaline ceramidase: 109469717; acid ceramidase: 109487765; neutral ceramidase: 109466812.

Reaction sequence 2
Step 1: N-Acylsphingosine => Glucosylceramide. UDP-glucose + N-Acylsphingosine <=> UDP + Glucosylceramide (R01497, EC 2.4.1.80). Catalysed by ceramide glucosyltransferase: 109486310.
Step 2: Glucosylceramide => Lactosylceramide. Glucosylceramide + UDP-alpha-D-galactose <=> Lactosylceramide + UDP (R03354, EC 2.4.1.274). Catalysed by beta-1,4-galactosyltransferase 5: 109480542.

Reaction sequence 3
Step 1: Sphingosine => Sphingosine 1-phosphate. Sphingosine + ATP <=> Sphingosine 1-phosphate + ADP (R01926, EC 2.7.1.91). Catalysed by sphingosine kinase: 109473589.
Step 2: Sphingosine 1-phosphate => Ethanolamine phosphate. Sphingosine 1-phosphate <=> Ethanolamine phosphate + Hexadecenal (R06516, EC 4.1.2.27). Catalysed by sphinganine-1-phosphate aldolase: 109465255.

Reaction sequence 4
Step 1: N-Acylsphingosine => Galactosylceramide. UDP-alpha-D-galactose + N-Acylsphingosine <=> UDP + Galactosylceramide (R01500, EC 2.4.1.47). Catalysed by ceramide galactosyltransferase: 109473946.
Step 2: Galactosylceramide => Sulfatide. 3'-Phosphoadenylyl sulfate + Galactosylceramide <=> Adenosine 3',5'-bisphosphate + Sulfatide (R04017, EC 2.8.2.11). Catalysed by galactosylceramide sulfotransferase: 109461728, 109461735, 109462977, 109462978, 109462985, 109463281, 109463366, 109463649, 109464144, 109464146, 109464147, 109464434, 109465263, 109465902, 109465903, 109465904, 109466187, 109466383, 109467289, 109469115, 109470498, 109471145, 109472518, 109473342, 109473375, 109474245, 109474376, 109474776, 109475121, 109475325, 109475343, 109476959, 109478117, 109478713, 109478966, 109479017, 109479938, 109479978, 109480831, 109483619, 109484791, 109485820, 109485878, 109485880, 109486462, 109486463, 109486481, 109487510.
Step 3: New starting compound: 1-Alkyl-2-acylglycerol => Galactosyl-1-alkyl-2-acylglycerol. 1-Alkyl-2-acylglycerol + UDP-alpha-D-galactose <=> Galactosyl-1-alkyl-2-acylglycerol + UDP (R10804, EC 2.4.1.47). Catalysed by ceramide galactosyltransferase: 109473946.
Step 4: Galactosyl-1-alkyl-2-acylglycerol => Seminolipid. 3'-Phosphoadenylyl sulfate + Galactosyl-1-alkyl-2-acylglycerol <=> Adenosine 3',5'-bisphosphate + Seminolipid (R10805, EC 2.8.2.11). Catalysed by galactosylceramide sulfotransferase: 109461728, 109461735, 109462977, 109462978, 109462985, 109463281, 109463366, 109463649, 109464144, 109464146, 109464147, 109464434, 109465263, 109465902, 109465903, 109465904, 109466187, 109466383, 109467289, 109469115, 109470498, 109471145, 109472518, 109473342, 109473375, 109474245, 109474376, 109474776, 109475121, 109475325, 109475343, 109476959, 109478117, 109478713, 109478966, 109479017, 109479938, 109479978, 109480831, 109483619, 109484791, 109485820, 109485878, 109485880, 109486462, 109486463, 109486481, 109487510.

Further reactions
  Dihydroceramide => Sphinganine. Dihydroceramide + H2O <=> Fatty acid + Sphinganine (R06518, EC 3.5.1.23). Catalysed by dihydroceramidase: 109466918; acid ceramidase: 109487765; neutral ceramidase: 109466812.
  Sphinganine => Sphinganine 1-phosphate. ATP + Sphinganine <=> ADP + Sphinganine 1-phosphate (R02976, EC 2.7.1.91). Catalysed by sphingosine kinase: 109473589.
  Sphinganine 1-phosphate => Ethanolamine phosphate. Sphinganine 1-phosphate <=> Ethanolamine phosphate + Hexadecanal (R02464, EC 4.1.2.27). Catalysed by sphinganine-1-phosphate aldolase: 109465255.
  Sphinganine 1-phosphate => Sphinganine. Sphinganine 1-phosphate + H2O <=> Sphinganine + Orthophosphate (R06520, EC 3.1.3.4). Catalysed by phospholipid phosphatase: 109474589, 109478140; sphingosine-1-phosphate phosphatase 1: 109469942.
  Phytoceramide => Phytosphingosine. Phytoceramide + H2O <=> Fatty acid + Phytosphingosine (R06528, EC 3.5.1.23). Catalysed by acid ceramidase: 109487765; neutral ceramidase: 109466812.
  N-Acylsphingosine => Ceramide 1-phosphate. ATP + N-Acylsphingosine <=> ADP + Ceramide 1-phosphate (R01495, EC 2.7.1.138). Catalysed by ceramide kinase: 109465520.
  Ceramide 1-phosphate => N-Acylsphingosine. Ceramide 1-phosphate + H2O <=> N-Acylsphingosine + Orthophosphate (R06522, EC 3.1.3.4). Catalysed by phospholipid phosphatase: 109474589, 109478140; sphingosine-1-phosphate phosphatase 1: 109469942.
  Sphingomyelin => N-Acylsphingosine. Sphingomyelin + H2O <=> N-Acylsphingosine + Choline phosphate (R02541, EC 3.1.4.12). Catalysed by sphingomyelin phosphodiesterase: 109461507; sphingomyelin phosphodiesterase 4: 109468077; ectonucleotide pyrophosphatase/phosphodiesterase family member 7: 109481193.
  N-Acylsphingosine <=> Sphingomyelin. N-Acylsphingosine + Phosphatidylcholine <=> Sphingomyelin + 1,2-Diacyl-sn-glycerol (R08969, EC 2.7.8.27). Catalysed by sphingomyelin synthase / ceramide phosphoethanolamine synthase / phosphatidylethanolamine phospholipase C: 109485520.
  N-Acylsphingosine => Ceramide phosphoethanolamine. Phosphatidylethanolamine + N-Acylsphingosine <=> Ceramide phosphoethanolamine + 1,2-Diacyl-sn-glycerol (R13541, EC 2.7.8.48). Catalysed by sphingomyelin synthase / ceramide phosphoethanolamine synthase / phosphatidylethanolamine phospholipase C: 109485520; ceramide phosphoethanolamine synthase / phosphatidylethanolamine phospholipase C: 109466784.
  Sulfatide => Galactosylceramide. Sulfatide + H2O <=> Galactosylceramide + Sulfate (R04856, EC 3.1.6.8). Catalysed by arylsulfatase A: 109488254.
  Digalactosylceramide => Digalactosylceramide sulfate. 3'-Phosphoadenylyl sulfate + Digalactosylceramide <=> Adenosine 3',5'-bisphosphate + Digalactosylceramide sulfate (R05105, EC 2.8.2.11). Catalysed by galactosylceramide sulfotransferase: 109461728, 109461735, 109462977, 109462978, 109462985, 109463281, 109463366, 109463649, 109464144, 109464146, 109464147, 109464434, 109465263, 109465902, 109465903, 109465904, 109466187, 109466383, 109467289, 109469115, 109470498, 109471145, 109472518, 109473342, 109473375, 109474245, 109474376, 109474776, 109475121, 109475325, 109475343, 109476959, 109478117, 109478713, 109478966, 109479017, 109479938, 109479978, 109480831, 109483619, 109484791, 109485820, 109485878, 109485880, 109486462, 109486463, 109486481, 109487510.
  Sphingosine => N-Acylsphingosine. Acyl-CoA + Sphingosine <=> CoA + N-Acylsphingosine (R01496, EC 2.3.1.291, 2.3.1.299). Catalysed by sphingoid base N-stearoyltransferase: 109468792; sphingoid base N-palmitoyltransferase: 109478803.
  Sphingosine => Psychosine. UDP-alpha-D-galactose + Sphingosine <=> UDP + Psychosine (R01928, EC 2.4.1.47). Catalysed by ceramide galactosyltransferase: 109473946.
  Glucosylceramide => N-Acylsphingosine. Glucosylceramide + H2O <=> D-Glucose + N-Acylsphingosine (R01498, EC 3.2.1.45). Catalysed by glucosylceramidase: 109466312; non-lysosomal glucosylceramidase: 109466294.
  Lactosylceramide => Glucosylceramide. Lactosylceramide + H2O <=> Glucosylceramide + D-Galactose (R03355, EC 3.2.1.23). Catalysed by beta-galactosidase: 109464866.
  Lactosylceramide => Lactosylceramide sulfate. 3'-Phosphoadenylyl sulfate + Lactosylceramide <=> Adenosine 3',5'-bisphosphate + Lactosylceramide sulfate (R12960, EC 2.8.2.11). Catalysed by galactosylceramide sulfotransferase: 109461728, 109461735, 109462977, 109462978, 109462985, 109463281, 109463366, 109463649, 109464144, 109464146, 109464147, 109464434, 109465263, 109465902, 109465903, 109465904, 109466187, 109466383, 109467289, 109469115, 109470498, 109471145, 109472518, 109473342, 109473375, 109474245, 109474376, 109474776, 109475121, 109475325, 109475343, 109476959, 109478117, 109478713, 109478966, 109479017, 109479938, 109479978, 109480831, 109483619, 109484791, 109485820, 109485878, 109485880, 109486462, 109486463, 109486481, 109487510.
  Lactosylceramide sulfate => Lactosylceramide. Lactosylceramide sulfate + H2O <=> Lactosylceramide + Sulfate (R12961, EC 3.1.6.8). Catalysed by arylsulfatase A: 109488254.
  Lactosylceramide sulfate => Gangliotriaosylceramide-II3 sulfate. UDP-N-acetyl-D-galactosamine + Lactosylceramide sulfate <=> UDP + Gangliotriaosylceramide-II3 sulfate (R12962, EC 2.4.1.92). Catalysed by (N-Acetylneuraminyl)-galactosylglucosylceramide N-acetylgalactosaminyltransferase: 109462277, 109467557, 109468930, 109469051, 109469639, 109470355, 109471463, 109472103, 109472932, 109473331, 109474378, 109474463, 109475330, 109478673, 109482281, 109484300, 109486291.
  Gangliotriaosylceramide-II3 sulfate => Lactosylceramide sulfate. Gangliotriaosylceramide-II3 sulfate + H2O <=> Lactosylceramide sulfate + N-Acetyl-D-galactosamine (R12963, EC 3.2.1.52). Catalysed by hexosaminidase: 109462415, 109465161, 109465357, 109465383, 109479220.
  Sphingosine 1-phosphate => Sphingosine. Sphingosine 1-phosphate + H2O <=> Sphingosine + Orthophosphate (R06521, EC 3.1.3.4). Catalysed by phospholipid phosphatase: 109474589, 109478140; sphingosine-1-phosphate phosphatase 1: 109469942.
  GM4 => Galactosylceramide. Galactosylceramide + N-Acetylneuraminate <=> GM4 + H2O (R04018, EC 3.2.1.18). Catalysed by sialidase-1: 109467909, 109484476, 109484664; sialidase-2/3/4: 109480302.
  Globoside => alpha-D-Galactosyl-(1->4)-beta-D-galactosyl-(1->4)-beta-D-glucosyl-(1<->1)-ceramide. alpha-D-Galactosyl-(1->4)-beta-D-galactosyl-(1->4)-beta-D-glucosyl-(1<->1)-ceramide + N-Acetyl-D-galactosamine <=> Globoside + H2O (R04184, EC 3.2.1.52). Catalysed by hexosaminidase: 109462415, 109465161, 109465357, 109465383, 109479220.
  D-Galactosyl-N-acetyl-D-galactosaminyl-(N-acetylneuraminyl)-D-galactosyl-D-glucosylceramide => N-Acetyl-D-galactosaminyl-(N-acetylneuraminyl)-D-galactosyl-D-glucosylceramide. D-Galactosyl-N-acetyl-D-galactosaminyl-(N-acetylneuraminyl)-D-galactosyl-D-glucosylceramide + H2O <=> N-Acetyl-D-galactosaminyl-(N-acetylneuraminyl)-D-galactosyl-D-glucosylceramide + D-Galactose (R04633, EC 3.2.1.23). Catalysed by beta-galactosidase: 109464866.
  N-Acetyl-D-galactosaminyl-(N-acetylneuraminyl)-D-galactosyl-D-glucosylceramide => GM3. N-Acetyl-D-galactosaminyl-(N-acetylneuraminyl)-D-galactosyl-D-glucosylceramide + H2O <=> GM3 + N-Acetyl-D-galactosamine (R04586, EC 3.2.1.52). Catalysed by hexosaminidase: 109462415, 109465161, 109465357, 109465383, 109479220.
  GM3 => Lactosylceramide. Lactosylceramide + N-Acetylneuraminate <=> GM3 + H2O (R03491, EC 3.2.1.18). Catalysed by sialidase-1: 109467909, 109484476, 109484664; sialidase-2/3/4: 109480302.
  GA1 => GA2. GA1 + H2O <=> GA2 + D-Galactose (R05112, EC 3.2.1.23). Catalysed by beta-galactosidase: 109464866.
  GA2 => Lactosylceramide. GA2 + H2O <=> Lactosylceramide + N-Acetyl-D-galactosamine (R03492, EC 3.2.1.52). Catalysed by hexosaminidase: 109462415, 109465161, 109465357, 109465383, 109479220.
  D-Glucosylsphingosine => Sphingosine. D-Glucosylsphingosine + H2O <=> D-Glucose + Sphingosine (R13178, EC 3.2.1.45). Catalysed by glucosylceramidase: 109466312; non-lysosomal glucosylceramidase: 109466294.

Other genes on the map
  109485506: saposin [K12382]

The pathway described above: Sphingolipid metabolism - Branchiostoma belcheri (Belcher's lancelet)
KEGG pathway bbel00600
Class: Metabolism > Lipid metabolism

Modules complete in this genome
  Lactosylceramide biosynthesis (M00066)
  Sphingosine biosynthesis (M00099)
  Sphingosine degradation (M00100)
  Sulfoglycolipids biosynthesis, ceramide/1-alkyl-2-acylglycerol => sulfatide/seminolipid (M00067)
  Ceramide biosynthesis (M00094)
